Organism: Bacteroides reticulotermitis JCM 10512. Proteins placed by automatic annotation (unreviewed entries).

Sub-pathway: D-xylulose 5-phosphate from L-arabinose (bacterial route)
Step 1 of 3: L-arabinose isomerase (EC 5.3.1.4). Genes: araA (JCM10512_4209, W4UYT3)
  beta-L-arabinopyranose = L-ribulose [RHEA:14821]

Pathway: L-arabinose degradation via L-ribulose (carbohydrate degradation) in Bacteroides reticulotermitis JCM 10512.
